Target: F1M7H3
Organism: Rattus norvegicus (translated from human by orthology)
Evidence: text mining, prediction, high-throughput screens or automatic expansion of pathway diagrams; not curated as such by hand
Identifier: F1M7H3

Text-mined or predicted regulation:
A6JJR8 acts on F1M7H3 [NetworKIN; PMID 17570479]
Prkca acts on F1M7H3 [NetworKIN; PMID 17570479]
Transcription factors without a cited paper, each regulates transcription of F1M7H3: A0A8I5ZMQ8, Epas1, Tfap2c [PAZAR, DoRothEA confidence D]; A6JMJ5 [ARACNe-GTEx, ReMap, DoRothEA confidence C]; F7EYG9 [HOCOMOCO, ReMap, DoRothEA confidence C]; Gata2 [ENCODE-proximal, PAZAR, DoRothEA confidence D]